cis-zeatin biosynthesis

Organism: Brassica oleracea var. capitata
Source: Boleracea_capitataCyc enzyme list, placed on PMN pathways by enzyme name (computationally predicted pathway/genome database)

Identifier: PWY-2781
Synonyms: cis-cytokinins biosynthesis; tRNA-dependent cytokinin biosynthesis
Pathway class: Cytokinin Biosynthesis
Linked pathways: cis-zeatin -> cytokinin-O-glucosides biosynthesis; prenyl diphosphate -> mevalonate pathway I
Evidence in the reference record: experimental
References: PMID 14726522, 11999372

Summary (from the reference record of this pathway):
General Information: cytokinins have profound physiological roles in plants, e.g. promotion of cell division, release of lateral buds from apical dominance, and delay of senescence. The biological activity of cytokinins have long been studied. However, the uncertainty persists as to how different classes of cytokinins play different roles in plant development. The main form of cytokinin in plant cytoplasmic prenylated-tRNAs is cis-zeatin. Although cis-zeatins can sometimes be found in plants in the tRNA-free form [PMID 12228609], and even be the predominant form of cytokinins in the species Cicer arietinum [PMID 9701607], the physiological relevance of cis-hydroxylated cytokinins remains unclear. Indeed, in plants, it has been shown that cis-cytokinins have only low activity. The most biologically-relevant cytokinins have a trans-hydroxylated N6 side-chain. With the uncovered existence of a zeatin cis-trans isomerase [PMID 12231873] came the postulate that cis-type cytokinins could contribute to the synthesis of trans-type cytokinins. This possibility is however thought to be improbable [PMID 14726522]. In Arabidopsis thaliana the trans-type cytokinins are synthesized in plastids from DMAPP precursors originating from the plastidic methylerythritol (MEP) pathway (see trans-zeatin biosynthesis), conversely the cis-type cytokinins are synthesized through prenylation of tRNA molecules in the cytosol using DMAPP precursors originating from the cytosolic mevalonate (MVA) pathway. Key Notes on the Enzymes: so far only one enzyme has been characterized for the tRNA-dependent cytokinin biosynthesis in Arabidopsis. The tRNA isopentenyltransferase activity of the enzyme encoded by IPT2 was demonstrated by heterologous expression of the gene in yeast [PMID 11999372]. To date no enzyme able to catalyze the stereo-specific hydroxylation of the isoprene side chain has been found and it is not known whether this hydroxylation step occurs after pentenylation of the tRNA adenine using DMAPP as a substrate or whether an hydroxylated analogue of DMAPP could give cis-zeatin-tRNA directly [PMID 11999372].

Reactions in order:
1. prenyl diphosphate + an adenosine37 in tRNA => N6-(3-methylbut-2-en-1-yl)-adenosine37 in tRNA + diphosphate (EC 2.5.1.75; RXN0-6274)
   enzyme: tRNA dimethylallyltransferase, encoded by Bol026413, Bol034581, Bol020111
2. N6-(3-methylbut-2-en-1-yl)-adenosine37 in tRNA + dioxygen + a reduced two electron carrier => cis-hydroxy-prenyl-tRNA + H2O + an oxidized electron carrier (RXN-4544)
   no enzyme is linked to this step in the database
3. cis-hydroxy-prenyl-tRNA => cis-zeatin riboside monophosphate (RXN-4545)
   no enzyme is linked to this step in the database
4. cis-zeatin riboside monophosphate + H2O => cis-zeatin riboside + phosphate (RXN-4542)
   no enzyme is linked to this step in the database
5. cis-zeatin riboside + H2O => D-ribofuranose + cis-zeatin (RXN-4541)
   no enzyme is linked to this step in the database

Genes (3): Bol026413, Bol034581, Bol020111
